MapMan bin: RNA processing > pre-RNA splicing > U2-type-intron-specific major spliceosome > U1/U2/U4/U5-snRNP assembly factor
Species: Beta vulgaris subsp. vulgaris
Database: MapMan bin assignment (MapMan store resource 534)
Identifier: 16.1.1.9
Parent bin: RNA processing > pre-RNA splicing > U2-type-intron-specific major spliceosome

Genes assigned to this bin (1):
- bv3_055720_gtap
